A KEGG organism pathway
Organism: Qipengyuania soli (Prokaryotes > Bacteria > Alphaproteobacteria > Qipengyuania)
The steps and any description are KEGG's general ones. This genome's genes are matched to them by orthology.

Reactions
Daidzin => Daidzein. Daidzin + H2O <=> Daidzein + beta-D-Glucose (R13051, EC 3.2.1.21). Catalysed by beta-glucosidase: IRL76_00850, IRL76_09540.
Genistin => Genistein. Genistin + H2O <=> Genistein + beta-D-Glucose (R13052, EC 3.2.1.21). Catalysed by beta-glucosidase: IRL76_00850, IRL76_09540.
Isoquercitrin => Quercetin. Isoquercitrin + H2O <=> Quercetin + beta-D-Glucose (R13065, EC 3.2.1.21). Catalysed by beta-glucosidase: IRL76_00850, IRL76_09540.
Naringenin 7-O-beta-D-glucoside => Naringenin. Naringenin 7-O-beta-D-glucoside + H2O <=> Naringenin + beta-D-Glucose (R13081, EC 3.2.1.21). Catalysed by beta-glucosidase: IRL76_00850, IRL76_09540.

The pathway described above: Degradation of flavonoids - Qipengyuania soli
KEGG pathway qso00946
Class: Metabolism > Biosynthesis of other secondary metabolites

Flavonoids are polyphenolic compounds with the C6-C3-C6 skeleton structure. Natural flavonoids, including their O-glycoside and C-glycoside forms, are synthesized as plant secondary metabolites and thus ubiquitously found in foods of plant origin. Because of the potential health benefits of dietary flavonoids, there has been much interest in characterizing the involvement of gut microbiome and identifying key metabolites and their interactions. For example, equol metabolized from soy products is known to have estrogenic activity.
